One subsystem of EMBL GEMs Scytonema tolypothrichoides VB 61278, a genome-scale metabolic model of Scytonema tolypothrichoides VB 61278: 3 reactions and 4 genes.
The model file names no subsystems; reactions are grouped by the subsystem or pathway that their identifiers have in BiGG, VMH, KEGG or MetaCyc, so a group may be only a fragment of its pathway.

1. ACP1 FMN, EC 3.1.3.2
   FMN + H2O → Phosphate + Riboflavin  (cytosol)
   Genes: WP_048866987.1

2. GTP cyclohydrolase II
   GTP + 3 H2O → Formate + 2 H+ + Diphosphate + 2 5 Diamino 6 hydroxy 4 5 phosphoribosylamino pyrimidine  (cytosol)
   Genes: WP_048867687.1 or WP_048868978.1

3. Diaminohydroxyphosphoribosylaminopyrimidine deaminase
   H+ + H2O + 2 5 Diamino 6 hydroxy 4 5 phosphoribosylamino pyrimidine → 5-Amino-6-(5'-phosphoribosylamino)uracil + Ammonium  (cytosol)
   Genes: WP_048871042.1

Subsystem: Riboflavin metabolism